# Vesicle trafficking > post-Golgi trafficking > vesicle tethering > Golgin-mediated tethering > golgin (GC3/GC4)

Organism: Saccharum spontaneum
Source: MapMan bin assignment (PLAZA 5.0)

Genes assigned to this bin (3):
- Sspon.06G0022070-1B
- Sspon.06G0022070-2C
- Sspon.06G0022070-3D

Identifier: 22.3.4.10.5
Parent bin: Vesicle trafficking > post-Golgi trafficking > vesicle tethering > Golgin-mediated tethering
